Organism: Candidatus Hamiltonella defensa 5AT (Acyrthosiphon pisum). Proteins placed by automatic annotation (unreviewed entries).

Sub-pathway: UDP-4-deoxy-4-formamido-beta-L-arabinose from UDP-alpha-D-glucuronate
Step 1 of 3: UDP-glucuronic acid oxidase (UDP-4-keto-hexauronic acid decarboxylating) (EC 1.1.1.305); UDP-4-amino-4-deoxy-L-arabinose formyltransferase (EC 2.1.2.13). Genes: arnA (HDEF_0857, C4K4T4)
  UDP-alpha-D-glucuronate + NAD(+) = UDP-beta-L-threo-pentopyranos-4-ulose + CO2 + NADH [RHEA:24702]
  UDP-4-amino-4-deoxy-beta-L-arabinose + (6R)-10-formyltetrahydrofolate = UDP-4-deoxy-4-formamido-beta-L-arabinose + (6S)-5,6,7,8-tetrahydrofolate + H(+) [RHEA:24706]

Pathway: UDP-4-deoxy-4-formamido-beta-L-arabinose biosynthesis (nucleotide-sugar biosynthesis) in Candidatus Hamiltonella defensa 5AT (Acyrthosiphon pisum).
